L-proline degradation into L-glutamate in Tilletiaria anomala UBC 951

Class: Amino-acid degradation. Proteins placed by automatic annotation (unreviewed entries).

Sub-pathway: L-glutamate from L-proline
Step 2 of 2: L-glutamate gamma-semialdehyde dehydrogenase (EC 1.2.1.88). Genes: K437DRAFT_259651 (A0A066V7V8)
  L-glutamate 5-semialdehyde + NAD(+) + H2O = L-glutamate + NADH + 2 H(+) [RHEA:30235]
